Pathway: Sphingolipid metabolism - Devosia neptuniae
KEGG pathway dnp00600
Organism: Devosia neptuniae (Prokaryotes > Bacteria > Alphaproteobacteria > Devosia)
Projected from a reference pathway through KEGG orthologs, so not all of it need apply to this organism.
Class: Metabolism > Lipid metabolism

Reactions
Digalactosylceramide => Galactosylceramide. Digalactosylceramide + H2O <=> Galactosylceramide + D-Galactose (R04019, EC 3.2.1.22). Catalysed by alpha-galactosidase: N8A98_14615, N8A98_14620.
Gangliotriaosylceramide-II3 sulfate => Lactosylceramide sulfate. Gangliotriaosylceramide-II3 sulfate + H2O <=> Lactosylceramide sulfate + N-Acetyl-D-galactosamine (R12963, EC 3.2.1.52). Catalysed by hexosaminidase: N8A98_06380.
Globoside => alpha-D-Galactosyl-(1->4)-beta-D-galactosyl-(1->4)-beta-D-glucosyl-(1<->1)-ceramide. alpha-D-Galactosyl-(1->4)-beta-D-galactosyl-(1->4)-beta-D-glucosyl-(1<->1)-ceramide + N-Acetyl-D-galactosamine <=> Globoside + H2O (R04184, EC 3.2.1.52). Catalysed by hexosaminidase: N8A98_06380.
alpha-D-Galactosyl-(1->4)-beta-D-galactosyl-(1->4)-beta-D-glucosyl-(1<->1)-ceramide => Lactosylceramide. alpha-D-Galactosyl-(1->4)-beta-D-galactosyl-(1->4)-beta-D-glucosyl-(1<->1)-ceramide + H2O <=> D-Galactose + Lactosylceramide (R03618, EC 3.2.1.22). Catalysed by alpha-galactosidase: N8A98_14615, N8A98_14620.
N-Acetyl-D-galactosaminyl-(N-acetylneuraminyl)-D-galactosyl-D-glucosylceramide => GM3. N-Acetyl-D-galactosaminyl-(N-acetylneuraminyl)-D-galactosyl-D-glucosylceramide + H2O <=> GM3 + N-Acetyl-D-galactosamine (R04586, EC 3.2.1.52). Catalysed by hexosaminidase: N8A98_06380.
GA2 => Lactosylceramide. GA2 + H2O <=> Lactosylceramide + N-Acetyl-D-galactosamine (R03492, EC 3.2.1.52). Catalysed by hexosaminidase: N8A98_06380.
